NAD(+) biosynthesis in Blastomyces parvus

Class: Cofactor biosynthesis. Proteins placed by automatic annotation (unreviewed entries).

Sub-pathway: nicotinate D-ribonucleotide from nicotinate
Step 1 of 1: nicotinate phosphoribosyltransferase (EC 6.3.4.21). Genes: GX51_02378 (A0A2B7XCI7)
  5-phospho-alpha-D-ribose 1-diphosphate + nicotinate + ATP + H2O = nicotinate beta-D-ribonucleotide + ADP + phosphate + diphosphate [RHEA:36163]

Sub-pathway: quinolinate from L-kynurenine
Step 1 of 3: kynurenine 3-monooxygenase (EC 1.14.13.9). Genes: BNA4 (GX51_07150, A0A2B7WMK9)
  L-kynurenine + NADPH + O2 + H(+) = 3-hydroxy-L-kynurenine + NADP(+) + H2O [RHEA:20545]
Step 2 of 3: kynureninase (EC 3.7.1.3). Genes: BNA5 (GX51_02815, A0A2B7X9J0)
  3-hydroxy-L-kynurenine + H2O = 3-hydroxyanthranilate + L-alanine + H(+) [RHEA:25143]
  L-kynurenine + H2O = anthranilate + L-alanine + H(+) [RHEA:16813]
Step 3 of 3: 3-hydroxyanthranilate 3,4-dioxygenase (EC 1.13.11.6). Genes: BNA1 (GX51_07524, A0A2B7WJU5)
  3-hydroxyanthranilate + O2 = (2Z,4Z)-2-amino-3-carboxymuconate 6-semialdehyde [RHEA:17953]

Sub-pathway: nicotinate D-ribonucleotide from quinolinate
Step 1 of 1: nicotinate-nucleotide diphosphorylase (carboxylating) (EC 2.4.2.19). Genes: GX51_05770 (A0A2B7WVC7)
  nicotinate beta-D-ribonucleotide + CO2 + diphosphate = quinolinate + 5-phospho-alpha-D-ribose 1-diphosphate + 2 H(+) [RHEA:12733]

Sub-pathway: deamido-NAD(+) from nicotinate D-ribonucleotide
Step 1 of 1: nicotinate-nucleotide adenylyltransferase (EC 2.7.7.18); nicotinamide-nucleotide adenylyltransferase (EC 2.7.7.1). Genes: GX51_01341 (A0A2B7XHQ9)
  nicotinate beta-D-ribonucleotide + ATP + H(+) = deamido-NAD(+) + diphosphate [RHEA:22860]
  beta-nicotinamide D-ribonucleotide + ATP + H(+) = diphosphate + NAD(+) [RHEA:21360]

Sub-pathway: NAD(+) from deamido-NAD(+) (L-Gln route)
Step 1 of 1: NAD(+) synthase (glutamine-hydrolyzing) (EC 6.3.5.1). Genes: GX51_01807 (A0A2B7XED8)
  deamido-NAD(+) + L-glutamine + ATP + H2O = L-glutamate + AMP + diphosphate + NAD(+) + H(+) [RHEA:24384]
